Pathway: ABC transporters - Pseudolactococcus carnosus
KEGG pathway lcar02010
Organism: Pseudolactococcus carnosus (Prokaryotes > Bacteria > Bacilli > Pseudolactococcus)
The steps and any description are KEGG's general ones. This genome's genes are matched to them by orthology.
Class: Environmental Information Processing > Membrane transport

Interactions and regulation (reference wiring, genes placed by orthology)
- Orthophosphate is linked to the complex of BHS00_03420 [pstB]/BHS00_03425 [pstB] + BHS00_03415 [pstA] + BHS00_03410 [pstC] + BHS00_03400 [pstS]/BHS00_03405 [pstS] (relation type not given).
- L-Glutamine is linked to BHS00_03515 [glnQ] (relation type not given).
- Orthophosphoric monoester is linked to the complex of BHS00_08210 [phnC] + BHS00_08200 [phnE]/BHS00_08205 [phnE] + BHS00_08215 [phnD] (relation type not given).
- Teichoic acid is linked to the complex of BHS00_06095 [tagH] + BHS00_06090 [tagG] (relation type not given).
- L-Aspartate/L-Glutamate/L-Glutamine is linked to the complex of BHS00_02500 [peb1A] + BHS00_02505 [peb1B]/BHS00_02510 [peb1B] + BHS00_02495 [peb1C] (relation type not given).
- Spermidine/Putrescine is linked to the complex of BHS00_04835 [potA] + BHS00_04840 [potB] + BHS00_04845 [potC] + BHS00_04860 [potD] (relation type not given).
- L-Cystine is linked to the complex of BHS00_03350 [tcyC] + BHS00_03345 [tcyB] + BHS00_00280 [tcyA]/BHS00_03340 [tcyA] (relation type not given).
- L-Arginine/L-Lysine/L-Histidine is linked to the complex of BHS00_03175 [artP]/BHS00_03180 [artP] + BHS00_07860 [artQ] + glnQ (relation type not given).
- Maltose/Maltodextrin is linked to BHS00_07865 [msmX] (relation type not given).
- Betaine/Choline/L-Proline is linked to the complex of BHS00_07455 [proV] + BHS00_07450 [proW] (relation type not given).
- Betaine/Choline/L-Proline is linked to the complex of BHS00_05300 [opuA] + BHS00_05295 [opuC] (relation type not given).
- Galactose oligosaccharide/Cyclomaltodextrin/Maltodextrin is linked to the complex of BHS00_07865 [msmX] + BHS00_04120 [ganQ] + BHS00_04125 [ganP] + BHS00_04130 [cycB] (relation type not given).
- L-Lysine is linked to the complex of BHS00_08550 [lysY] + BHS00_08545 [lysX1] (relation type not given).
- L-Valine/L-Leucine/L-Isoleucine is linked to the complex of BHS00_10020 [livF] + BHS00_10025 [livG] + BHS00_10030 [livM] + BHS00_10035 [livH] + BHS00_10045 [livK]/BHS00_10050 [livK]/BHS00_10055 [livK] (relation type not given).
- Bacitracin is linked to the complex of BHS00_05195 [braD] + BHS00_05190 [braE] (relation type not given).
- Melibiose/Raffinose/Isomaltotriose is linked to the complex of BHS00_07865 [msmX] + BHS00_04665 [msmG] + BHS00_04660 [msmF] + BHS00_04655 [msmE] (relation type not given).
- Lactose/L-Arabinose is linked to the complex of BHS00_09575 [lacG] + BHS00_09580 [lacF] + BHS00_09585 [lacE] (relation type not given).
- Mannitol/D-Sorbitol is linked to BHS00_07865 [msmX] (relation type not given).
- D-Methionine is linked to the complex of BHS00_01920 [metN]/BHS00_09715 [metN] + BHS00_01925 [metI]/BHS00_09710 [metI] + BHS00_01915 [metQ]/BHS00_09705 [metQ] (relation type not given).
- Sucrose/Maltose/alpha,alpha-Trehalose is linked to BHS00_07865 [msmX] (relation type not given).
- Pectate/D-Galacturonate is linked to the complex of BHS00_07275 [togN] + BHS00_07280 [togM] + BHS00_07285 [togB] (relation type not given).
- Aldotetraouronic acid is linked to the complex of BHS00_02680 [lplC]/BHS00_03900 [lplC] + BHS00_02675 [lplB]/BHS00_03895 [lplB] + BHS00_02685 [lplA]/BHS00_03890 [lplA] (relation type not given).
- Oligopeptide is linked to the complex of BHS00_01520 [oppF] + BHS00_01515 [oppD] + BHS00_01510 [oppC] + BHS00_01505 [oppB] + BHS00_01500 [oppA] (relation type not given).
- Cellobiose is linked to BHS00_07865 [msmX] (relation type not given).
- alpha-1,5-L-Arabinobiose/alpha-1,5-L-Arabinotriose/alpha-1,5-L-Arabinotetraose is linked to BHS00_07865 [msmX] (relation type not given).
- Chitobiose is linked to BHS00_07865 [msmX] (relation type not given).
- Manganese is linked to the complex of BHS00_07435 [mntA] + BHS00_07430 [mntB] + BHS00_07425 [mntC] (relation type not given).
- D-Glucose/D-Mannose is linked to BHS00_07865 [msmX] (relation type not given).
- Adenosine/Inosine/Uridine is linked to the complex of BHS00_07665 [bmpA] + BHS00_07680 [nupC] + BHS00_07670 [nupA] + BHS00_07675 [nupB] (relation type not given).
- Zinc cation is linked to the complex of BHS00_09475 [znuC] + BHS00_09470 [znuB] + BHS00_05290 [znuA] (relation type not given).
- AI-2/D-Ribose/D-Xylose is linked to the complex of BHS00_05045 [rbsA] + BHS00_05050 [rbsC] + BHS00_05055 [rbsB] (relation type not given).
- Biotin is linked to BHS00_01890 [bioY] (relation type not given).
- Biotin is linked to the complex of BHS00_06135 [ecfT]/BHS00_09765 [ecfT] + BHS00_09775 [ecfA1] + BHS00_01890 [bioY] + BHS00_09770 [ecfA2] (relation type not given).

Genes
- BHS00_04860: spermidine/putrescine ABC transporter substrate-binding protein [K11069]
- BHS00_04845: spermidine/putrescine ABC transporter permease PotC [K11070]
- BHS00_04840: spermidine/putrescine ABC transporter permease [K11071]
- BHS00_04835: spermidine/putrescine ABC transporter ATP-binding protein [K11072; EC 7.6.2.11]
- BHS00_07450: glycine/betaine ABC transporter permease [K02001]
- BHS00_07455: glycine betaine/L-proline ABC transporter ATP-binding protein [K02000; EC 7.6.2.9]
- BHS00_05295: glycine/betaine ABC transporter permease [K05845]
- BHS00_05300: glycine/betaine ABC transporter ATP-binding protein [K05847; EC 7.6.2.9]
- BHS00_07865: sugar ABC transporter ATP-binding protein [K10112; EC 7.5.2.-]
- BHS00_04130: sugar ABC transporter substrate-binding protein [K15770]
- BHS00_04125: sugar ABC transporter permease [K15771]
- BHS00_04120: sugar ABC transporter permease [K15772]
- BHS00_04655: sugar ABC transporter substrate-binding protein [K10117]
- BHS00_04660: sugar ABC transporter permease [K10118]
- BHS00_04665: sugar ABC transporter permease [K10119]
- BHS00_09585: ABC transporter substrate-binding protein [K10188]
- BHS00_09580: lactose ABC transporter permease [K10189]
- BHS00_09575: lactose ABC transporter permease [K10190]
- BHS00_07285: ABC transporter substrate-binding protein [K10192]
- BHS00_07280: sugar ABC transporter permease [K10193]
- BHS00_07275: sugar ABC transporter permease [K10194]
- BHS00_02685: sugar ABC transporter substrate-binding protein [K17318]
- BHS00_03890: hypothetical protein [K17318]
- BHS00_02675: protein lplB [K17319]
- BHS00_03895: sugar ABC transporter permease [K17319]
- BHS00_02680: ABC transporter permease [K17320]
- BHS00_03900: ABC transporter permease [K17320]
- BHS00_05000: ABC transporter substrate-binding protein [K10546]
- BHS00_05010: sugar ABC transporter permease [K10547]
- BHS00_05005: ABC transporter ATP-binding protein [K10548; EC 7.5.2.-]
- BHS00_07665: BMP family ABC transporter substrate-binding protein [K07335]
- BHS00_07675: branched-chain amino acid ABC transporter permease [K23535]
- BHS00_07680: sugar ABC transporter permease [K23536]
- BHS00_07670: heme ABC transporter ATP-binding protein [K23537]
- BHS00_05055: sugar ABC transporter substrate-binding protein [K10439]
- BHS00_05050: ATPase [K10440]
- BHS00_05045: D-xylose ABC transporter ATP-binding protein [K10441; EC 7.5.2.7]
- BHS00_03400: phosphate ABC transporter substrate-binding protein [K02040]
- BHS00_03405: phosphate-binding protein [K02040]
- BHS00_03410: phosphate ABC transporter permease subunit PstC [K02037]
- BHS00_03415: phosphate ABC transporter, permease protein PstA [K02038]
- BHS00_03420: phosphate ABC transporter ATP-binding protein [K02036; EC 7.3.2.1]
- BHS00_03425: phosphate ABC transporter ATP-binding protein [K02036; EC 7.3.2.1]
- BHS00_08215: phosphonate ABC transporter substrate-binding protein [K02044]
- BHS00_08200: phosphonate ABC transporter, permease protein PhnE [K02042]
- BHS00_08205: phosphonate ABC transporter, permease protein PhnE [K02042]
- BHS00_08210: phosphonate ABC transporter ATP-binding protein [K02041; EC 7.3.2.2]
- BHS00_03515: peptide ABC transporter ATP-binding protein [K10038; EC 7.4.2.1]
- BHS00_02500: glutamine ABC transporter substrate-binding protein [K10039]
- BHS00_02505: glutamine ABC transporter permease [K10040]
- BHS00_02510: glutamine ABC transporter permease [K10040]
- BHS00_02495: ABC transporter [K10041; EC 7.4.2.1]
- BHS00_00280: amino acid ABC transporter substrate-binding protein [K02424]
- BHS00_03340: amino acid ABC transporter substrate-binding protein [K02424]
- BHS00_03345: amino acid ABC transporter permease [K10009]
- BHS00_03350: amino acid ABC transporter ATP-binding protein [K10010; EC 7.4.2.1]
- BHS00_03175: amino acid ABC transporter substrate-binding protein [K23059]
- BHS00_03180: amino acid ABC transporter substrate-binding protein [K23059]
- BHS00_07860: glutamine ABC transporter permease [K17077]
- glnQ (BHS00_07855): glutamine ABC transporter ATP-binding protein [K23060; EC 7.4.2.1]
- BHS00_08545: amino acid ABC transporter permease [K17073]
- BHS00_08550: ABC transporter [K17076]
- BHS00_10045: branched-chain amino acid ABC transporter substrate-binding protein [K01999]
- BHS00_10050: branched-chain amino acid ABC transporter substrate-binding protein [K01999]
- BHS00_10055: branched-chain amino acid ABC transporter substrate-binding protein [K01999]
- BHS00_10035: ABC transporter permease [K01997]
- BHS00_10030: branched-chain amino acid ABC transporter permease [K01998]
- BHS00_10025: ABC transporter ATP-binding protein [K01995]
- BHS00_10020: ABC transporter ATP-binding protein [K01996]
- BHS00_01915: hypothetical protein [K02073]
- BHS00_09705: hypothetical protein [K02073]
- BHS00_01925: methionine ABC transporter permease [K02072]
- BHS00_09710: methionine ABC transporter ATP-binding protein [K02072]
- BHS00_01920: methionine ABC transporter ATP-binding protein [K02071]
- BHS00_09715: metal ABC transporter ATP-binding protein [K02071]
- BHS00_01500: hypothetical protein [K15580]
- BHS00_01505: peptide ABC transporter permease [K15581]
- BHS00_01510: peptide ABC transporter permease [K15582]
- BHS00_01515: oligopeptide transport ATP-binding protein AmiE [K15583]
- BHS00_01520: peptide ABC transporter ATP-binding protein [K10823]
- BHS00_07425: manganese ABC transporter substrate-binding protein [K19975]
- BHS00_07430: hypothetical protein [K19976]
- BHS00_07435: manganese ABC transporter ATP-binding protein [K19973; EC 7.2.2.5]
- BHS00_05290: zinc-binding protein [K09815]
- BHS00_09470: zinc ABC transporter permease [K09816]
- BHS00_09475: zinc ABC transporter ATP-binding protein [K09817; EC 7.2.2.20]
- BHS00_01890: hypothetical protein [K03523]
- BHS00_06135: hypothetical protein [K16785]
- BHS00_09765: cobalt ABC transporter ATP-binding protein [K16785]
- BHS00_09775: energy-coupling factor transporter ATPase [K16786; EC 7.-.-.-]
- BHS00_09770: energy-coupling factor transporter ATPase [K16787; EC 7.-.-.-]
- BHS00_08160: hypothetical protein [K11051]
- BHS00_08165: hypothetical protein [K11050]
- BHS00_06090: teichoic acid ABC transporter permease [K09692]
- BHS00_06095: sugar ABC transporter ATP-binding protein [K09693; EC 7.5.2.4]
- BHS00_01405: bacitracin ABC transporter ATP-binding protein [K20459]
- BHS00_05190: hypothetical protein [K19084]
- BHS00_05195: bacteriocin ABC transporter ATP-binding protein [K19083]
- BHS00_03815: cell division protein FtsX [K09811]
- BHS00_03810: cell division ATP-binding protein FtsE [K09812]
- BHS00_09090: hypothetical protein [K09812]
- BHS00_10000: hypothetical protein [K16921]
- BHS00_01250: multidrug ABC transporter ATP-binding protein [K18889]
- BHS00_01255: multidrug ABC transporter ATP-binding protein [K18890]
- BHS00_03980: multidrug ABC transporter permease [K18104; EC 7.6.2.2]
- BHS00_02725: multidrug ABC transporter ATP-binding protein [K18891]
- BHS00_02730: multidrug ABC transporter permease [K18892]
- BHS00_01370: multidrug ABC transporter ATP-binding protein [K18887]
- BHS00_02000: ATP-binding protein [K18887]
- BHS00_04925: multidrug ABC transporter ATP-binding protein [K18887]
- BHS00_01375: ABC transporter [K18888]
- BHS00_02005: sugar ABC transporter ATP-binding protein [K18888]
- BHS00_04920: hypothetical protein [K18888]
- BHS00_01035: peptide ABC transporter ATP-binding protein [K20344]
- BHS00_05820: ABC transporter permease [K20344]
- BHS00_03995: ABC-F type ribosomal protection protein [K19350]
